Organism: Vigna radiata
Source: PlantRegMap
Method: promoter scan with the factor's binding motif, no further support

Genes with the motif in their promoter (947):
AUX22D, Vradi0007s00280, Vradi0007s00380, Vradi0007s00480, Vradi0007s00500, Vradi0007s00580, Vradi0007s00840, Vradi0007s01320, Vradi0007s01780, Vradi0007s01870, Vradi0007s01980, Vradi0007s02150, Vradi0007s02330, Vradi0007s02610, Vradi0023s00050, Vradi0023s00430, Vradi0023s00590, Vradi0023s00860, Vradi0023s00890, Vradi0023s00980, Vradi0023s01010, Vradi0043s00260, Vradi0043s00330, Vradi0043s00470, Vradi0043s00660,
Vradi0043s00760, Vradi0048s00230, Vradi0048s00430, Vradi0048s00680, Vradi0051s00030, Vradi0051s00170, Vradi0051s00210, Vradi0070s00210, Vradi0070s00290, Vradi0073s00370, Vradi0073s00380, Vradi0073s00390, Vradi0073s00420, Vradi0083s00280, Vradi0083s00450, Vradi0083s00810, Vradi0083s01160, Vradi0086s00100, Vradi0086s00440, Vradi0086s00670, Vradi0100s00120, Vradi0100s00280, Vradi0100s00540, Vradi0108s00120, Vradi0111s00280,
Vradi0111s00340, Vradi0122s00320, Vradi0129s00250, Vradi0133s00330, Vradi0133s00370, Vradi0134s00500, Vradi0134s00540, Vradi0137s00260, Vradi0147s00160, Vradi0149s00060, Vradi0149s00080, Vradi0153s00050, Vradi0153s00160, Vradi0153s00210, Vradi0153s00540, Vradi0154s00120, Vradi0154s00390, Vradi0158s00570, Vradi0160s00310, Vradi0160s00330, Vradi0160s00340, Vradi0161s00060, Vradi0161s00450, Vradi0165s00150, Vradi0167s00180,
Vradi0167s00270, Vradi0169s00050, Vradi0169s00210, Vradi0170s00110, Vradi0171s00250, Vradi0178s00050, Vradi0179s00100, Vradi0179s00270, Vradi0180s00080, Vradi0183s00160, Vradi0184s00040, Vradi0184s00140, Vradi0184s00210, Vradi0184s00350, Vradi0190s00080, Vradi0194s00100, Vradi0194s00130, Vradi0194s00310, Vradi0195s00010, Vradi0195s00130, Vradi0198s00030, Vradi01g00040, Vradi01g00080, Vradi01g00200, Vradi01g00720,
Vradi01g00820, Vradi01g01340, Vradi01g01570, Vradi01g02240, Vradi01g02460, Vradi01g02730, Vradi01g02820, Vradi01g03680, Vradi01g04100, Vradi01g04440, Vradi01g05020, Vradi01g05400, Vradi01g05750, Vradi01g06050, Vradi01g06540, Vradi01g06550, Vradi01g07160, Vradi01g07230, Vradi01g07240, Vradi01g07920, Vradi01g08380, Vradi01g08500, Vradi01g08660, Vradi01g08790, Vradi01g09160,
Vradi01g09310, Vradi01g09510, Vradi01g09530, Vradi01g10290, Vradi01g10390, Vradi01g10730, Vradi01g11140, Vradi01g11150, Vradi01g11840, Vradi01g11850, Vradi01g11930, Vradi01g12130, Vradi01g12140, Vradi01g12290, Vradi01g12370, Vradi01g12400, Vradi01g12420, Vradi01g12610, Vradi01g12850, Vradi01g13210, Vradi01g13520, Vradi01g13660, Vradi01g13730, Vradi01g13860, Vradi01g14020,
Vradi01g14190, Vradi01g14480, Vradi01g14510, Vradi01g14580, Vradi01g14590, Vradi01g14700, Vradi0201s00060, Vradi0212s00040, Vradi0212s00120, Vradi0213s00030, Vradi0215s00310, Vradi0221s00060, Vradi0221s00130, Vradi0222s00030, Vradi0223s00400, Vradi0227s00010, Vradi0234s00190, Vradi0234s00280, Vradi0238s00010, Vradi0239s00010, Vradi0246s00020, Vradi0246s00120, Vradi0246s00360, Vradi0247s00030, Vradi0250s00090,
Vradi0252s00080, Vradi0253s00080, Vradi0259s00170, Vradi0264s00050, Vradi0268s00060, Vradi0268s00090, Vradi0270s00040, Vradi0270s00100, Vradi0275s00010, Vradi0278s00030, Vradi0279s00020, Vradi0282s00140, Vradi0283s00080, Vradi0285s00080, Vradi0294s00060, Vradi0294s00080, Vradi0294s00090, Vradi0297s00060, Vradi02g00580, Vradi02g00700, Vradi02g01010, Vradi02g01660, Vradi02g01760, Vradi02g02280, Vradi02g02680,
Vradi02g03680, Vradi02g03710, Vradi02g03890, Vradi02g04410, Vradi02g04580, Vradi02g04610, Vradi02g04620, Vradi02g04720, Vradi02g05550, Vradi02g05930, Vradi02g06310, Vradi02g07210, Vradi02g07230, Vradi02g07260, Vradi02g07420, Vradi02g07520, Vradi02g07530, Vradi02g07600, Vradi02g08930, Vradi02g09740, Vradi02g09830, Vradi02g09940, Vradi02g10180, Vradi02g10220, Vradi02g10510,
Vradi02g10540, Vradi02g10760, Vradi02g10890, Vradi02g10910, Vradi02g11520, Vradi02g12560, Vradi02g12670, Vradi02g12740, Vradi02g12820, Vradi02g13150, Vradi02g13360, Vradi02g13460, Vradi02g14300, Vradi02g14310, Vradi0300s00020, Vradi0303s00110, Vradi0308s00050, Vradi0315s00090, Vradi0315s00210, Vradi0319s00100, Vradi0320s00030, Vradi0320s00080, Vradi0321s00030, Vradi0321s00090, Vradi0324s00050,
Vradi0328s00030, Vradi0329s00020, Vradi0337s00020, Vradi0343s00020, Vradi0347s00060, Vradi0347s00090, Vradi0350s00040, Vradi0352s00080, Vradi0356s00010, Vradi0359s00020, Vradi0363s00100, Vradi0372s00010, Vradi0373s00100, Vradi0374s00130, Vradi0380s00100, Vradi0381s00020, Vradi0384s00020, Vradi0387s00100, Vradi0391s00020, Vradi0394s00040, Vradi0394s00070, Vradi0397s00030, Vradi0398s00040, Vradi0399s00060, Vradi03g00530,
Vradi03g01020, Vradi03g01340, Vradi03g01830, Vradi03g02550, Vradi03g02690, Vradi03g02820, Vradi03g02980, Vradi03g03060, Vradi03g03120, Vradi03g03340, Vradi03g03410, Vradi03g03820, Vradi03g04620, Vradi03g04760, Vradi03g04860, Vradi03g04880, Vradi03g05310, Vradi03g05430, Vradi03g05610, Vradi03g05730, Vradi03g05820, Vradi03g05960, Vradi03g06150, Vradi03g06290, Vradi03g06420,
Vradi03g06580, Vradi03g06840, Vradi03g08000, Vradi03g08910, Vradi03g10080, Vradi03g10190, Vradi0403s00060, Vradi0417s00040, Vradi0426s00030, Vradi0427s00030, Vradi0433s00020, Vradi0444s00010, Vradi0450s00070, Vradi0450s00080, Vradi04g00290, Vradi04g00300, Vradi04g00500, Vradi04g00810, Vradi04g01040, Vradi04g01260, Vradi04g01360, Vradi04g01420, Vradi04g01650, Vradi04g02280, Vradi04g02980,
Vradi04g03870, Vradi04g03880, Vradi04g04300, Vradi04g04570, Vradi04g04690, Vradi04g04830, Vradi04g04910, Vradi04g04970, Vradi04g05640, Vradi04g06450, Vradi04g06560, Vradi04g07270, Vradi04g07350, Vradi04g07480, Vradi04g07530, Vradi04g08010, Vradi04g09350, Vradi04g09670, Vradi04g09710, Vradi04g09780, Vradi04g09860, Vradi04g09910, Vradi04g10000, Vradi04g10350, Vradi04g10650,
Vradi04g10910, Vradi04g11250, Vradi04g11370, Vradi04g11450, Vradi04g11540, Vradi0522s00020, Vradi05g00010, Vradi05g01230, Vradi05g01380, Vradi05g01630, Vradi05g01840, Vradi05g01930, Vradi05g02180, Vradi05g02290, Vradi05g02610, Vradi05g02680, Vradi05g02710, Vradi05g02830, Vradi05g03190, Vradi05g03470, Vradi05g03760, Vradi05g03950, Vradi05g04350, Vradi05g04450, Vradi05g04530,
Vradi05g04660, Vradi05g04690, Vradi05g04760, Vradi05g05350, Vradi05g05530, Vradi05g05910, Vradi05g06230, Vradi05g06270, Vradi05g06300, Vradi05g06380, Vradi05g06480, Vradi05g06580, Vradi05g06870, Vradi05g06910, Vradi05g07060, Vradi05g07210, Vradi05g07440, Vradi05g07550, Vradi05g07990, Vradi05g08220, Vradi05g08360, Vradi05g08380, Vradi05g08980, Vradi05g09070, Vradi05g09120,
Vradi05g10270, Vradi05g10370, Vradi05g10670, Vradi05g10780, Vradi05g10830, Vradi05g10910, Vradi05g11000, Vradi05g11090, Vradi05g11250, Vradi05g11330, Vradi05g11690, Vradi05g11700, Vradi05g11910, Vradi05g12120, Vradi05g12270, Vradi05g12280, Vradi05g12290, Vradi05g12390, Vradi05g12450, Vradi05g12550, Vradi05g12600, Vradi05g12760, Vradi05g13260, Vradi05g13370, Vradi05g13590,
Vradi05g13640, Vradi05g13700, Vradi05g13800, Vradi05g14620, Vradi05g14930, Vradi05g14980, Vradi05g15190, Vradi05g15430, Vradi05g15470, Vradi05g15950, Vradi05g16120, Vradi05g16270, Vradi05g16280, Vradi05g16330, Vradi05g16610, Vradi05g16880, Vradi05g17580, Vradi05g18240, Vradi05g18740, Vradi05g19340, Vradi05g19380, Vradi05g19460, Vradi05g20040, Vradi05g20790, Vradi05g20840,
Vradi05g21300, Vradi05g21550, Vradi05g22020, Vradi05g22300, Vradi05g22310, Vradi05g22920, Vradi06g00030, Vradi06g00060, Vradi06g00100, Vradi06g00110, Vradi06g00300, Vradi06g00310, Vradi06g00620, Vradi06g01200, Vradi06g01460, Vradi06g01810, Vradi06g01870, Vradi06g02140, Vradi06g03600, Vradi06g04090, Vradi06g04230, Vradi06g04320, Vradi06g04530, Vradi06g04630, Vradi06g04700,
Vradi06g04920, Vradi06g05200, Vradi06g06160, Vradi06g06340, Vradi06g06520, Vradi06g06650, Vradi06g07030, Vradi06g07110, Vradi06g07530, Vradi06g07550, Vradi06g07680, Vradi06g07990, Vradi06g08010, Vradi06g08140, Vradi06g08360, Vradi06g08370, Vradi06g08620, Vradi06g08780, Vradi06g08990, Vradi06g09110, Vradi06g09430, Vradi06g09470, Vradi06g09580, Vradi06g09660, Vradi06g09680,
Vradi06g09790, Vradi06g10060, Vradi06g10340, Vradi06g10370, Vradi06g10680, Vradi06g11130, Vradi06g11140, Vradi06g11510, Vradi06g11680, Vradi06g11860, Vradi06g11950, Vradi06g12140, Vradi06g12150, Vradi06g12200, Vradi06g12240, Vradi06g12290, Vradi06g12910, Vradi06g12930, Vradi06g13150, Vradi06g13270, Vradi06g13480, Vradi06g13810, Vradi06g14060, Vradi06g14130, Vradi06g14270,
Vradi06g14790, Vradi06g15030, Vradi06g15130, Vradi06g15160, Vradi06g15310, Vradi06g15370, Vradi06g15880, Vradi06g16040, Vradi06g16270, Vradi06g16850, Vradi0729s00010, Vradi07g00200, Vradi07g00340, Vradi07g00680, Vradi07g00950, Vradi07g01120, Vradi07g01820, Vradi07g02340, Vradi07g02400, Vradi07g02810, Vradi07g03050, Vradi07g03150, Vradi07g03640, Vradi07g03680, Vradi07g03690,
Vradi07g03920, Vradi07g04060, Vradi07g05110, Vradi07g05240, Vradi07g05470, Vradi07g05480, Vradi07g05760, Vradi07g05810, Vradi07g06260, Vradi07g06410, Vradi07g06960, Vradi07g07100, Vradi07g07470, Vradi07g07600, Vradi07g07610, Vradi07g07790, Vradi07g07940, Vradi07g08090, Vradi07g08170, Vradi07g08200, Vradi07g08350, Vradi07g08510, Vradi07g08600, Vradi07g08800, Vradi07g08910,
Vradi07g09810, Vradi07g10060, Vradi07g10120, Vradi07g10160, Vradi07g10180, Vradi07g10230, Vradi07g10410, Vradi07g10770, Vradi07g10920, Vradi07g11680, Vradi07g11780, Vradi07g12170, Vradi07g12550, Vradi07g12640, Vradi07g12650, Vradi07g12840, Vradi07g12950, Vradi07g13200, Vradi07g13620, Vradi07g13710, Vradi07g14020, Vradi07g14610, Vradi07g14770, Vradi07g14820, Vradi07g15100,
Vradi07g15150, Vradi07g15500, Vradi07g15910, Vradi07g16070, Vradi07g16390, Vradi07g16570, Vradi07g16590, Vradi07g17370, Vradi07g17530, Vradi07g18560, Vradi07g18570, Vradi07g18830, Vradi07g18930, Vradi07g18950, Vradi07g19220, Vradi07g19490, Vradi07g19570, Vradi07g19700, Vradi07g19830, Vradi07g19880, Vradi07g19910, Vradi07g20570, Vradi07g21080, Vradi07g21490, Vradi07g21760,
Vradi07g22020, Vradi07g22170, Vradi07g22280, Vradi07g22390, Vradi07g22650, Vradi07g22760, Vradi07g23010, Vradi07g23140, Vradi07g23230, Vradi07g23380, Vradi07g23460, Vradi07g23840, Vradi07g23880, Vradi07g23890, Vradi07g24300, Vradi07g24390, Vradi07g24840, Vradi07g25050, Vradi07g25120, Vradi07g25140, Vradi07g25160, Vradi07g25260, Vradi07g25270, Vradi07g25310, Vradi07g25460,
Vradi07g25720, Vradi07g25840, Vradi07g25970, Vradi07g26080, Vradi07g26120, Vradi07g26600, Vradi07g26970, Vradi07g27130, Vradi07g27150, Vradi07g27220, Vradi07g27410, Vradi07g27980, Vradi07g27990, Vradi07g28030, Vradi07g28690, Vradi07g28870, Vradi07g29070, Vradi07g29090, Vradi07g29100, Vradi07g29320, Vradi07g29770, Vradi07g29800, Vradi07g29950, Vradi07g30010, Vradi07g30490,
Vradi07g30780, Vradi07g30940, Vradi07g31080, Vradi07g31180, Vradi07g31410, Vradi07g31420, Vradi07g31440, Vradi08g00100, Vradi08g00200, Vradi08g00750, Vradi08g00950, Vradi08g01030, Vradi08g01040, Vradi08g01070, Vradi08g01090, Vradi08g01290, Vradi08g01340, Vradi08g01400, Vradi08g01440, Vradi08g01660, Vradi08g01690, Vradi08g01800, Vradi08g02030, Vradi08g02460, Vradi08g02480,
Vradi08g02570, Vradi08g02700, Vradi08g03400, Vradi08g03750, Vradi08g03780, Vradi08g03980, Vradi08g04140, Vradi08g04180, Vradi08g04590, Vradi08g04690, Vradi08g05150, Vradi08g05400, Vradi08g05440, Vradi08g05820, Vradi08g05920, Vradi08g06170, Vradi08g06190, Vradi08g06220, Vradi08g06230, Vradi08g06550, Vradi08g06560, Vradi08g06760, Vradi08g06790, Vradi08g07050, Vradi08g07760,
Vradi08g08570, Vradi08g08590, Vradi08g08780, Vradi08g08820, Vradi08g09060, Vradi08g09120, Vradi08g09210, Vradi08g09330, Vradi08g09510, Vradi08g09770, Vradi08g09840, Vradi08g09970, Vradi08g10350, Vradi08g10480, Vradi08g10810, Vradi08g10870, Vradi08g11170, Vradi08g11710, Vradi08g11980, Vradi08g12250, Vradi08g12920, Vradi08g13000, Vradi08g13320, Vradi08g13340, Vradi08g13460,
Vradi08g13720, Vradi08g13730, Vradi08g14080, Vradi08g14370, Vradi08g14500, Vradi08g14800, Vradi08g15100, Vradi08g15260, Vradi08g15730, Vradi08g15920, Vradi08g16110, Vradi08g16150, Vradi08g16770, Vradi08g17090, Vradi08g17130, Vradi08g17250, Vradi08g17420, Vradi08g17910, Vradi08g18000, Vradi08g18150, Vradi08g18180, Vradi08g18200, Vradi08g18280, Vradi08g18430, Vradi08g18510,
Vradi08g18960, Vradi08g19060, Vradi08g19130, Vradi08g19300, Vradi08g19480, Vradi08g19540, Vradi08g20190, Vradi08g20480, Vradi08g20650, Vradi08g20950, Vradi08g21030, Vradi08g21230, Vradi08g21360, Vradi08g21400, Vradi08g22070, Vradi08g22140, Vradi08g22160, Vradi08g22350, Vradi08g22710, Vradi08g23010, Vradi08g23040, Vradi08g23290, Vradi08g23350, Vradi0996s00010, Vradi09g00470,
Vradi09g00550, Vradi09g00640, Vradi09g00950, Vradi09g01340, Vradi09g01430, Vradi09g02090, Vradi09g02240, Vradi09g02560, Vradi09g03580, Vradi09g03710, Vradi09g04070, Vradi09g04080, Vradi09g04120, Vradi09g04910, Vradi09g05290, Vradi09g05890, Vradi09g06270, Vradi09g06300, Vradi09g06310, Vradi09g06370, Vradi09g06860, Vradi09g06920, Vradi09g06950, Vradi09g07010, Vradi09g07690,
Vradi09g07980, Vradi09g08420, Vradi09g08690, Vradi09g09220, Vradi09g09240, Vradi09g09300, Vradi09g09730, Vradi09g09740, Vradi09g09820, Vradi10g00090, Vradi10g00490, Vradi10g00580, Vradi10g00840, Vradi10g00950, Vradi10g01060, Vradi10g01120, Vradi10g01140, Vradi10g01960, Vradi10g02450, Vradi10g03230, Vradi10g03350, Vradi10g03700, Vradi10g03790, Vradi10g03800, Vradi10g03910,
Vradi10g04110, Vradi10g04720, Vradi10g05000, Vradi10g05420, Vradi10g06270, Vradi10g06280, Vradi10g06390, Vradi10g06590, Vradi10g06770, Vradi10g07890, Vradi10g08240, Vradi10g08800, Vradi10g08820, Vradi10g08870, Vradi10g09110, Vradi10g09420, Vradi10g09530, Vradi10g09560, Vradi10g09710, Vradi10g10010, Vradi10g10080, Vradi10g10130, Vradi10g10140, Vradi10g10170, Vradi10g10460,
Vradi10g10470, Vradi10g11020, Vradi10g11140, Vradi10g12130, Vradi10g13470, Vradi10g13500, Vradi10g13530, Vradi1137s00010, Vradi11g00320, Vradi11g00380, Vradi11g00390, Vradi11g00490, Vradi11g00670, Vradi11g00820, Vradi11g00980, Vradi11g01020, Vradi11g01040, Vradi11g01170, Vradi11g01200, Vradi11g01410, Vradi11g01420, Vradi11g01770, Vradi11g01880, Vradi11g02060, Vradi11g02200,
Vradi11g02310, Vradi11g02340, Vradi11g02390, Vradi11g02680, Vradi11g02720, Vradi11g02890, Vradi11g03190, Vradi11g03500, Vradi11g03520, Vradi11g04400, Vradi11g04580, Vradi11g04870, Vradi11g05230, Vradi11g05350, Vradi11g05710, Vradi11g05720, Vradi11g05900, Vradi11g07430, Vradi11g07560, Vradi11g07710, Vradi11g07830, Vradi11g08050, Vradi11g08090, Vradi11g08120, Vradi11g08150,
Vradi11g08280, Vradi11g08550, Vradi11g08720, Vradi11g08770, Vradi11g08850, Vradi11g09290, Vradi11g09490, Vradi11g09720, Vradi11g10190, Vradi11g10530, Vradi11g11250, Vradi11g11350, Vradi11g11570, Vradi11g11790, Vradi11g11830, Vradi11g11920, Vradi11g12150, Vradi11g12620, Vradi11g12960, Vradi11g13030, Vradi11g13280, Vradi2548s00010

Regulon: Vradi05g01810 targets
